# Styrene degradation - Neoundibacterium parvum
KEGG pathway upv00643
Organism: Neoundibacterium parvum (Prokaryotes > Bacteria > Betaproteobacteria > Neoundibacterium)
Genes are placed on KEGG's reference pathway by orthology. The organism may not use every step.
Class: Metabolism > Xenobiotics biodegradation and metabolism

Reactions
  Homogentisate => 4-Maleylacetoacetate. Homogentisate + Oxygen <=> 4-Maleylacetoacetate (R02519, EC 1.13.11.5). Catalysed by homogentisate 1,2-dioxygenase: EJN92_08135.
  4-Maleylacetoacetate <=> 4-Fumarylacetoacetate (R03181, EC 5.2.1.2). Catalysed by maleylacetoacetate isomerase: maiA (EJN92_15630).
  4-Fumarylacetoacetate => Fumarate + Acetoacetate. Acetoacetate + Fumarate <=> 4-Fumarylacetoacetate + H2O (R01364, EC 3.7.1.2). Catalysed by fumarylacetoacetase: fahA (EJN92_08130); fumarylacetoacetate (FAA) hydrolase: EJN92_00625.
